Lipoprotein biosynthesis (signal peptide cleavage) in Pontixanthobacter gangjinensis

Class: Protein modification. Proteins placed by automatic annotation (unreviewed entries).

Other members. Genes: lspA (GRI36_01800, A0A6I4SK89)
